Entner-Doudoroff pathway in Anseongella ginsenosidimutans Gsoil 524

Genome GCF_008033235.1 (Bacteroidota); 1 of 1 orthologous groups present.

- Eda, 2-keto-3-deoxy-6-phosphogluconate aldolase (COG0800; EC 4.1.2.14): FRZ59_RS07805 (WP_132129363.1, 221 aa)
  2-dehydro-3-deoxy-6-phospho-D-gluconate = D-glyceraldehyde 3-phosphate + pyruvate
